Organism: Flavobacterium indicum GPTSA100-9 = DSM 17447. Proteins placed by automatic annotation (unreviewed entries).

Sub-pathway: D-glyceraldehyde 3-phosphate and glycerone phosphate from D-glucose
Step 2 of 4: glucose-6-phosphate isomerase (EC 5.3.1.9). Genes: pgi (KQS_13635, H8XS40)
  alpha-D-glucose 6-phosphate = beta-D-fructose 6-phosphate [RHEA:11816]
Step 3 of 4: 6-phosphofructokinase (EC 2.7.1.11). Genes: pfkA (KQS_06655, H8XPL6)
  beta-D-fructose 6-phosphate + ATP = beta-D-fructose 1,6-bisphosphate + ADP + H(+) [RHEA:16109]
Step 4 of 4: fructose-bisphosphate aldolase (EC 4.1.2.13). Genes: fbaA (KQS_02395, H8XQH7)
  beta-D-fructose 1,6-bisphosphate = D-glyceraldehyde 3-phosphate + dihydroxyacetone phosphate [RHEA:14729]

Sub-pathway: D-glyceraldehyde 3-phosphate from glycerone phosphate
Step 1 of 1: triose-phosphate isomerase (EC 5.3.1.1). Genes: tpiA (KQS_04050, H8XTJ3)
  D-glyceraldehyde 3-phosphate = dihydroxyacetone phosphate [RHEA:18585]

Sub-pathway: pyruvate from D-glyceraldehyde 3-phosphate
Step 2 of 5: phosphoglycerate kinase (EC 2.7.2.3). Genes: pgk (KQS_00115, H8XNC1)
  (2R)-3-phosphoglycerate + ATP = (2R)-3-phospho-glyceroyl phosphate + ADP [RHEA:14801]
Step 3 of 5: phosphoglycerate mutase (2,3-diphosphoglycerate-dependent) (EC 5.4.2.11); phosphoglycerate mutase (2,3-diphosphoglycerate-independent) (EC 5.4.2.12). Genes: gpmI (KQS_11610, H8XQ20)
  (2R)-2-phosphoglycerate = (2R)-3-phosphoglycerate [RHEA:15901]
Step 4 of 5: phosphopyruvate hydratase (EC 4.2.1.11). Genes: eno (KQS_02955, H8XSJ7)
  (2R)-2-phosphoglycerate = phosphoenolpyruvate + H2O [RHEA:10164]
Step 5 of 5: pyruvate kinase (EC 2.7.1.40). Genes: pykA (KQS_13535, H8XS20)
  pyruvate + ATP = phosphoenolpyruvate + ADP + H(+) [RHEA:18157]

Pathway: glycolysis (carbohydrate degradation) in Flavobacterium indicum GPTSA100-9 = DSM 17447.
